MapMan bin: Nucleotide metabolism > pyrimidines > de novo biosynthesis > aspartate transcarbamoylase
Species: Amborella trichopoda
Database: MapMan bin assignment (PLAZA 5.0)
Identifier: 6.2.1.2
Parent bin: Nucleotide metabolism > pyrimidines > de novo biosynthesis

Genes assigned to this bin (1):
- ATR0772G119
